Organism: Pseudochrobactrum saccharolyticum. Proteins placed by automatic annotation (unreviewed entries).

Sub-pathway: UDP-alpha-D-glucuronate from UDP-alpha-D-glucose
Step 1 of 1: UDP-glucose 6-dehydrogenase (EC 1.1.1.22). Genes: HNQ68_000449 (A0A7W8AGG8)
  UDP-alpha-D-glucose + 2 NAD(+) + H2O = UDP-alpha-D-glucuronate + 2 NADH + 3 H(+) [RHEA:23596]

Pathway: UDP-alpha-D-glucuronate biosynthesis (nucleotide-sugar biosynthesis) in Pseudochrobactrum saccharolyticum.
